Type V secretion system in Dysgonomonas HDW5A

Genome GCF_011299555.1 (Bacteroidota); 1 of 4 orthologous groups present.

- TamB, Autotransporter translocation and assembly protein TamB (COG2911): G7050_RS06370 (WP_166112790.1, 1489 aa), G7050_RS14695 (WP_166116768.1, 1472 aa)
Not found in this genome: FhaC (COG2831), Hia (COG5295), EstA (COG5571)
